Exchange and demand reactions in Ferrithrix thermotolerans DSM 19514
Subsystem of EMBL GEMs Ferrithrix thermotolerans DSM 19514, a genome-scale metabolic model of Ferrithrix thermotolerans DSM 19514. It holds 100 reactions.

Boundary reactions, extracellular space, both ways: D-Glucose; H2O; H+; Bicarbonate; L-Leucine; 3-Methylbutanoic acid; 4-Aminobenzoate; 4-Hydroxybenzoate; Chloride; L-alanine-D-glutamate-meso-2,6-diaminoheptanedioate-D-alanine; Dextrin; L-Arabinose; 4-Aminobutanoate; Acetoacetate; Acetaldehyde; Acetate; Phosphate; Acetyl-cystine-bimane; Adenosine; Inosine; Ammonium; Agmatine; D-Alanyl-D-alanine; L-Asparagine; D-Alanine; L-Arginine; Maltose; Amylose (n=300 repeat units, alpha-1,4-glc); N-Acetyl-D-glucosamine(anhydrous)N-Acetylmuramic acid; D Arabinose; Fe3+; L-Lysine; Ornithine; Arsenite; Arsenate; Potassium; Methanol; Bimane; Butyrate (n-C4:0); Benzoate; Calcium; Catechol; Citrate; Magnesium; Mn2+; Co2+; Zinc; Succinate; Formate; CO2; Cytosine; Cu2+; O2; Deoxyadenosine; Decanoate (n-C10:0); Ethanol; H2; Fe2+; Fe-enterobactin; Formamide; Fumarate; Reduced glutathione; D-Glucuronate; Glycerol 3-phosphate; D-Glyceraldehyde; Glycogen (n=1500 repeat units) (glc alpha 1,4/6 glc); Glycerol; Guanosine; Hydrogen sulfide; 3-hydroxycinnamic acid; 4-Hydroxyphenylacetate; 3-(3-hydroxy-phenyl)propionate; Hypoxanthine; Maltoheptaose; D-Mannose 1-phosphate; Melibiose; Undecaprenyl diphosphate; Nitrite; Nitrate; Undecaprenyl diphosphate galactose-rhamnose-mannose-abequose-acetyl; Octanoate (n-C8:0); Phenylacetic acid; Phthiocerol dimycocerosate A (Mtb); Propionate (n-C3:0); Putrescine; Pyruvate; Sulfate; L-Valine; Raffinose; Urea; Salmochelin-S4; D-Sorbitol; Sulfite; Sucrose; Toluene; Trehalose; Undecaprenyl phosphate; Xanthosine.

Boundary reactions, cytosol, leaves the system: 4-Hydroxy-benzyl alcohol; Heme O.